EMBL GEMs Demequina sediminicola NBRC 105855: Glycerolipid metabolism
Organism: Demequina sediminicola NBRC 105855
3 reactions and 3 genes.
The model file names no subsystems; reactions are grouped by the subsystem or pathway that their identifiers have in BiGG, VMH, KEGG or MetaCyc, so a group may be only a fragment of its pathway.

1. Alcohol dehydrogenase  glycerol  NADP, EC 1.1.1.72
   D-Glyceraldehyde + H+ + NADPH => Glycerol + NADP+  (cytosol)
   Genes: WP_062069353.1

2. Dihydroxyacetone kinase, EC 2.7.1.29
   ATP + Dihydroxyacetone => ADP + Dihydroxyacetone phosphate + H+  (cytosol)
   Genes: WP_062070549.1

3. D-Glyceraldehyde dehydrogenase, EC 1.2.1.3
   D-Glyceraldehyde + H2O + NAD+ => (R)-Glycerate + 2 H+ + NADH  (cytosol)
   Genes: WP_062070244.1

Genes: WP_062069353.1, WP_062070549.1, WP_062070244.1